# Mtpap
Organism: Rattus norvegicus (translated from human by orthology)
Evidence: text mining, prediction, high-throughput screens or automatic expansion of pathway diagrams; not curated as such by hand
Identifier: D3ZPN5

Text-mined or predicted regulation:
E2f4 regulates transcription of Mtpap [HTRIdb, PAZAR, DoRothEA confidence D; PMID 17531812]
Transcription factors without a cited paper, each regulates transcription of Mtpap: A0A8I5ZMQ8 [ENCODE-distal, PAZAR, DoRothEA confidence D]; Cebpb, Rad21 [ENCODE-distal]; Esr1, Ets1, Foxa1, Mitf, Tfap2c [PAZAR, DoRothEA confidence D]; Tp53 [ARACNe-GTEx, PAZAR, DoRothEA confidence D]